Alpha-ribazole biosynthesis in Syntrophotalea acetylenivorans

Class: Nucleoside biosynthesis. Proteins placed by automatic annotation (unreviewed entries).

Sub-pathway: alpha-ribazole from 5,6-dimethylbenzimidazole
Step 1 of 2: nicotinate-nucleotide--dimethylbenzimidazole phosphoribosyltransferase (EC 2.4.2.21). Genes: cobT (A7E78_06130, A0A1L3GND2)
  5,6-dimethylbenzimidazole + nicotinate beta-D-ribonucleotide = alpha-ribazole 5'-phosphate + nicotinate + H(+) [RHEA:11196]
